A KEGG organism pathway
Organism: Paenibacillus rhizovicinus (Prokaryotes > Bacteria > Bacilli > Paenibacillus)
Projected from a reference pathway through KEGG orthologs, so not all of it need apply to this organism.

## Reaction sequence 1
1) beta-D-Glucose 6-phosphate => D-Glucono-1,5-lactone 6-phosphate. beta-D-Glucose 6-phosphate + NADP+ <=> D-Glucono-1,5-lactone 6-phosphate + NADPH + H+ (R02736, EC 1.1.1.363, 1.1.1.49). Catalysed by glucose-6-phosphate 1-dehydrogenase: GZH47_21735, GZH47_26505. Alternatively: beta-D-Glucose 6-phosphate + NAD+ <=> D-Glucono-1,5-lactone 6-phosphate + NADH + H+ (R10907, EC 1.1.1.363). Catalysed by glucose-6-phosphate 1-dehydrogenase: GZH47_21735, GZH47_26505.
2) D-Glucono-1,5-lactone 6-phosphate => 6-Phospho-D-gluconate. D-Glucono-1,5-lactone 6-phosphate + H2O <=> 6-Phospho-D-gluconate (R02035, EC 3.1.1.31). Catalysed by 6-phosphogluconolactonase: GZH47_15975, GZH47_26600.
3) 6-Phospho-D-gluconate => D-Ribulose 5-phosphate. 6-Phospho-D-gluconate + NADP+ <=> D-Ribulose 5-phosphate + CO2 + NADPH + H+ (R01528, EC 1.1.1.44). Catalysed by 6-phosphogluconate dehydrogenase: gndA (GZH47_26520), gndA (GZH47_28525). Alternatively: 6-Phospho-D-gluconate + NAD+ <=> D-Ribulose 5-phosphate + CO2 + NADH + H+ (R10221, EC 1.1.1.343). Catalysed by 6-phosphogluconate dehydrogenase: gndA.
4) D-Ribulose 5-phosphate <=> D-Xylulose 5-phosphate (R01529, EC 5.1.3.1). Catalysed by ribulose-phosphate 3-epimerase: rpe (GZH47_09490), GZH47_28835.
5) From the product of step 3: D-Ribulose 5-phosphate <=> D-Ribose 5-phosphate. D-Ribose 5-phosphate <=> D-Ribulose 5-phosphate (R01056, EC 5.3.1.6). Catalysed by ribose 5-phosphate isomerase A: rpiA (GZH47_06530); ribose 5-phosphate isomerase B: rpiB (GZH47_18060), rpiB (GZH47_24850).
6) D-Ribose 5-phosphate + D-Xylulose 5-phosphate <=> Sedoheptulose 7-phosphate + D-Glyceraldehyde 3-phosphate. Sedoheptulose 7-phosphate + D-Glyceraldehyde 3-phosphate <=> D-Ribose 5-phosphate + D-Xylulose 5-phosphate (R01641, EC 2.2.1.1). Catalysed by transketolase: tkt (GZH47_22270), tkt (GZH47_26510).
7) Sedoheptulose 7-phosphate + D-Glyceraldehyde 3-phosphate <=> D-Erythrose 4-phosphate + D-Fructose 6-phosphate (R08575, EC 2.2.1.2). Catalysed by transaldolase: fsa (GZH47_26515).
8) D-Erythrose 4-phosphate + D-Xylulose 5-phosphate <=> D-Fructose 6-phosphate + D-Glyceraldehyde 3-phosphate. D-Fructose 6-phosphate + D-Glyceraldehyde 3-phosphate <=> D-Erythrose 4-phosphate + D-Xylulose 5-phosphate (R01067, EC 2.2.1.1). Catalysed by transketolase: tkt.
9) D-Fructose 6-phosphate <=> alpha-D-Glucose 6-phosphate. alpha-D-Glucose 6-phosphate <=> D-Fructose 6-phosphate (R13199, EC 5.3.1.9). Catalysed by glucose-6-phosphate isomerase: GZH47_00755, GZH47_22285.
10) alpha-D-Glucose 6-phosphate <=> beta-D-Glucose 6-phosphate (R02739, EC 5.3.1.9). Catalysed by glucose-6-phosphate isomerase: GZH47_00755, GZH47_22285.

## Reaction sequence 2
1) D-Ribulose 5-phosphate + Formaldehyde <=> D-arabino-Hex-3-ulose 6-phosphate (R05338, EC 4.1.2.43). Catalysed by 3-hexulose-6-phosphate synthase: hxlA (GZH47_09140), GZH47_10845.
2) D-arabino-Hex-3-ulose 6-phosphate <=> D-Fructose 6-phosphate (R05339, EC 5.3.1.27). Catalysed by 6-phospho-3-hexuloisomerase: hxlB (GZH47_09135).
3) D-Fructose 6-phosphate => D-Fructose 1,6-bisphosphate. ATP + D-Fructose 6-phosphate <=> ADP + D-Fructose 1,6-bisphosphate (R00756, EC 2.7.1.11). Catalysed by 6-phosphofructokinase 1: pfkA (GZH47_06845).
4) D-Fructose 1,6-bisphosphate <=> D-Glyceraldehyde 3-phosphate. D-Fructose 1,6-bisphosphate <=> Glycerone phosphate + D-Glyceraldehyde 3-phosphate (R01068, EC 4.1.2.13). Catalysed by fructose-bisphosphate aldolase, class II: GZH47_15040, GZH47_24635.

## Further reactions
  2-Dehydro-3-deoxy-6-phospho-D-gluconate <=> D-Glyceraldehyde 3-phosphate + Pyruvate (R05605, EC 4.1.2.14). Catalysed by 2-dehydro-3-deoxyphosphogluconate aldolase / (4S)-4-hydroxy-2-oxoglutarate aldolase: GZH47_09000, eda (GZH47_23570).
  D-Ribose 5-phosphate <=> 5-Phospho-alpha-D-ribose 1-diphosphate. ATP + D-Ribose 5-phosphate <=> AMP + 5-Phospho-alpha-D-ribose 1-diphosphate (R01049, EC 2.7.6.1). Catalysed by ribose-phosphate pyrophosphokinase: GZH47_00805, GZH47_14780.
  2-Dehydro-3-deoxy-D-gluconate => 2-Dehydro-3-deoxy-6-phospho-D-gluconate. ATP + 2-Dehydro-3-deoxy-D-gluconate <=> ADP + 2-Dehydro-3-deoxy-6-phospho-D-gluconate (R01541, EC 2.7.1.45). Catalysed by 2-dehydro-3-deoxygluconokinase: GZH47_14525.
  D-Fructose 1,6-bisphosphate => D-Fructose 6-phosphate. D-Fructose 1,6-bisphosphate + H2O <=> D-Fructose 6-phosphate + Orthophosphate (R00762, EC 3.1.3.11). Catalysed by fructose-1,6-bisphosphatase III: GZH47_00760.
  alpha-D-Glucose 6-phosphate <=> beta-D-Fructose 6-phosphate (R02740, EC 5.3.1.9). Catalysed by glucose-6-phosphate isomerase: GZH47_00755, GZH47_22285.
  D-Gluconic acid => 6-Phospho-D-gluconate. ATP + D-Gluconic acid <=> ADP + 6-Phospho-D-gluconate (R01737, EC 2.7.1.12). Catalysed by gluconokinase: gntK (GZH47_22585).
  D-Gluconic acid => 2-Keto-D-gluconic acid. D-Gluconic acid + FAD <=> 2-Keto-D-gluconic acid + FADH2 (R01741, EC 1.1.99.3). Catalysed by gluconate 2-dehydrogenase alpha chain: GZH47_06185; gluconate 2-dehydrogenase gamma chain: GZH47_06190.
  D-Ribose <=> D-Ribose 5-phosphate. ATP + D-Ribose <=> ADP + D-Ribose 5-phosphate (R01051, EC 2.7.1.15). Catalysed by ribokinase: GZH47_25935, rbsK (GZH47_28230).
  alpha-D-Ribose 1-phosphate <=> D-Ribose 5-phosphate (R01057, EC 5.4.2.2, 5.4.2.7). Catalysed by phosphoglucomutase: GZH47_18305; phosphopentomutase: GZH47_04915.
  beta-D-Glucose <=> D-Glucono-1,5-lactone. beta-D-Glucose + NAD+ <=> D-Glucono-1,5-lactone + NADH + H+ (R01520, EC 1.1.1.47). Catalysed by glucose 1-dehydrogenase: GZH47_21975, GZH47_21980, GZH47_22620.
  beta-D-Glucose <=> D-Glucono-1,5-lactone. beta-D-Glucose + NADP+ <=> D-Glucono-1,5-lactone + NADPH + H+ (R01521, EC 1.1.1.47). Catalysed by glucose 1-dehydrogenase: GZH47_21975, GZH47_21980, GZH47_22620.
  2-Deoxy-D-ribose 1-phosphate <=> 2-Deoxy-D-ribose 5-phosphate (R02749, EC 5.4.2.7). Catalysed by phosphopentomutase: GZH47_04915.
  2-Deoxy-D-ribose 5-phosphate <=> D-Glyceraldehyde 3-phosphate. 2-Deoxy-D-ribose 5-phosphate <=> D-Glyceraldehyde 3-phosphate + Acetaldehyde (R01066, EC 4.1.2.4). Catalysed by deoxyribose-phosphate aldolase: deoC (GZH47_10920).
  Deoxyribose <=> 2-Deoxy-D-ribose 5-phosphate. 2-Deoxy-D-ribose 5-phosphate + ADP <=> Deoxyribose + ATP (R02750, EC 2.7.1.15). Catalysed by ribokinase: GZH47_25935, rbsK.

The pathway described above: Pentose phosphate pathway - Paenibacillus rhizovicinus
KEGG pathway prz00030
Class: Metabolism > Carbohydrate metabolism

## Modules complete in this genome
  Formaldehyde assimilation, ribulose monophosphate pathway (M00345)
  Pentose phosphate pathway (Pentose phosphate cycle) (M00004)
  PRPP biosynthesis, ribose-5P => PRPP (M00005)
  Pentose phosphate pathway, oxidative phase, glucose-6P => ribulose-5P (M00006)
  Pentose phosphate pathway, non-oxidative phase, fructose-6P => ribose-5P (M00007)
  Galacturonate degradation, bacteria, galacturonate => pyruvate + glyceraldehyde-3P (M00631)
  Pentose phosphate pathway, archaea, fructose-6P => ribose-5P (M00580)
